A KEGG organism pathway
Organism: Mixta theicola (Prokaryotes > Bacteria > Enterobacteria > Mixta)
Projected from a reference pathway through KEGG orthologs, so not all of it need apply to this organism.

[Genes]
C7M52_00373: 16S ribosomal RNA [K01977]
C7M52_02557: 16S ribosomal RNA [K01977]
C7M52_03082: 16S ribosomal RNA [K01977]
C7M52_03598: 16S ribosomal RNA [K01977]
C7M52_03758: 16S ribosomal RNA [K01977]
C7M52_03845: 16S ribosomal RNA [K01977]
C7M52_03882: 16S ribosomal RNA [K01977]
C7M52_00376: 23S ribosomal RNA [K01980]
C7M52_02555: 23S ribosomal RNA [K01980]
C7M52_03079: 23S ribosomal RNA [K01980]
C7M52_03600: 23S ribosomal RNA [K01980]
C7M52_03761: 23S ribosomal RNA [K01980]
C7M52_03847: 23S ribosomal RNA [K01980]
C7M52_03884: 23S ribosomal RNA [K01980]
C7M52_00377: 5S ribosomal RNA [K01985]
C7M52_02554: 5S ribosomal RNA [K01985]
C7M52_03076: 5S ribosomal RNA [K01985]
C7M52_03078: 5S ribosomal RNA [K01985]
C7M52_03601: 5S ribosomal RNA [K01985]
C7M52_03762: 5S ribosomal RNA [K01985]
C7M52_03848: 5S ribosomal RNA [K01985]
C7M52_03885: 5S ribosomal RNA [K01985]
rpsA_1 (C7M52_02000): 30S ribosomal protein S1 [K02945]
rpsB (C7M52_02589): 30S ribosomal protein S2 [K02967]
rpsC (C7M52_03116): 30S ribosomal protein S3 [K02982]
rpsD (C7M52_03099): 30S ribosomal protein S4 [K02986]
rpsE (C7M52_03105): 30S ribosomal protein S5 [K02988]
rpsF (C7M52_04049): 30S ribosomal protein S6 [K02990]
rpsG (C7M52_03129): 30S ribosomal protein S7 [K02992]
rpsH (C7M52_03108): 30S ribosomal protein S8 [K02994]
rpsI (C7M52_03021): 30S ribosomal protein S9 [K02996]
rpsJ (C7M52_03123): 30S ribosomal protein S10 [K02946]
rpsL (C7M52_03130): 30S ribosomal protein S12 [K02950]
rpsM (C7M52_03100): 30S ribosomal protein S13 [K02952]
rpsN (C7M52_03109): 30S ribosomal protein S14 [K02954]
rpsO (C7M52_02969): 30S ribosomal protein S15 [K02956]
rpsP (C7M52_00357): 30S ribosomal protein S16 [K02959]
rpsQ (C7M52_03113): 30S ribosomal protein S17 [K02961]
rpsR (C7M52_04051): 30S ribosomal protein S18 [K02963]
rpsS (C7M52_03118): 30S ribosomal protein S19 [K02965]
rpsU (C7M52_00087): 30S ribosomal protein S21 [K02970]
rplA (C7M52_03861): 50S ribosomal protein L1 [K02863]
rplB (C7M52_03119): 50S ribosomal protein L2 [K02886]
rplC (C7M52_03122): 50S ribosomal protein L3 [K02906]
rplD (C7M52_03121): 50S ribosomal protein L4 [K02926]
rplE (C7M52_03110): 50S ribosomal protein L5 [K02931]
rplF (C7M52_03107): 50S ribosomal protein L6 [K02933]
rplI (C7M52_04052): 50S ribosomal protein L9 [K02939]
rplJ (C7M52_03862): 50S ribosomal protein L10 [K02864]
rplK (C7M52_03860): 50S ribosomal protein L11 [K02867]
rplL (C7M52_03863): 50S ribosomal protein L7/L12 [K02935]
rplM (C7M52_03022): 50S ribosomal protein L13 [K02871]
rplN (C7M52_03112): 50S ribosomal protein L14 [K02874]
rplO (C7M52_03103): 50S ribosomal protein L15 [K02876]
rplP (C7M52_03115): 50S ribosomal protein L16 [K02878]
rplQ (C7M52_03097): 50S ribosomal protein L17 [K02879]
rplR (C7M52_03106): 50S ribosomal protein L18 [K02881]
rplS (C7M52_00360): 50S ribosomal protein L19 [K02884]
rplT (C7M52_01610): 50S ribosomal protein L20 [K02887]
rplU (C7M52_02993): 50S ribosomal protein L21 [K02888]
rplV (C7M52_03117): 50S ribosomal protein L22 [K02890]
rplW (C7M52_03120): 50S ribosomal protein L23 [K02892]
rplX (C7M52_03111): 50S ribosomal protein L24 [K02895]
rplY (C7M52_00821): 50S ribosomal protein L25 [K02897]
rpmA (C7M52_02992): 50S ribosomal protein L27 [K02899]
rpmB (C7M52_03642): 50S ribosomal protein L28 [K02902]
rpmC (C7M52_03114): 50S ribosomal protein L29 [K02904]
rpmD (C7M52_03104): 50S ribosomal protein L30 [K02907]
rpmE (C7M52_03733): 50S ribosomal protein L31 [K02909]
rpmF (C7M52_01869): 50S ribosomal protein L32 [K02911]
rpmG (C7M52_03643): 50S ribosomal protein L33 [K02913]
rpmI (C7M52_01611): 50S ribosomal protein L35 [K02916]
rpmJ (C7M52_03101): 50S ribosomal protein L36 [K02919]

Name of this pathway: Ribosome - Mixta theicola
KEGG pathway mthi03010
Class: Genetic Information Processing > Translation
